Novobiocin biosynthesis - Klebsiella grimontii
KEGG pathway kgr00401
Organism: Klebsiella grimontii (Prokaryotes > Bacteria > Enterobacteria > Klebsiella)
Projected from a reference pathway through KEGG orthologs, so not all of it need apply to this organism.
Class: Metabolism > Biosynthesis of other secondary metabolites

## Reactions
  L-Tyrosine <=> 3-(4-Hydroxyphenyl)pyruvate. L-Tyrosine + 2-Oxoglutarate <=> 3-(4-Hydroxyphenyl)pyruvate + L-Glutamate (R00734, EC 2.6.1.1, 2.6.1.57, 2.6.1.9). Catalysed by aspartate aminotransferase: JJJ10_18085; aspartate aminotransferase: JJJ10_18375; histidinol-phosphate aminotransferase: hisC (JJJ10_09395); aromatic-amino-acid transaminase: tyrB (JJJ10_25935).
  Prephenate => 3-(4-Hydroxyphenyl)pyruvate. Prephenate + NAD+ <=> 3-(4-Hydroxyphenyl)pyruvate + CO2 + NADH + H+ (R01728, EC 1.3.1.12). Catalysed by chorismate mutase / prephenate dehydrogenase: tyrA (JJJ10_06890).
